One subsystem of AGORA2 Adlercreutzia muris DSM 29508, a genome-scale metabolic model of Adlercreutzia muris DSM 29508, version 2.01: 50 reactions and 21 genes.

- N-Acetyl-beta-D-mannosaminyl-1,4-N-acetyl-D- glucosaminyldiphosphoundecaprenol + 45 CDPglycerol <=> 45 CMP + 45 H+ + Prenol-45n teichoic acid in the cytosol. CDP-glycerol polyglycerophosphate glycerophosphotransferase, no gene assigned.
- 45 D-alanine + 45 ATP + Prenol-45n teichoic acid => 45 AMP + 45 H2O + 45 Diphosphate + Prenol-45n teichoic acid-alanine substituted in the cytosol. D-alanine-polyphosphoribitol ligase, no gene assigned.
- Peptidoglycan polymer (n-1 subunits) + Prenol-45n teichoic acid-alanine substituted <=> glycerol teichoic acid (n=45), linked, D-ala substituted + Undecaprenyl phosphate in the cytosol. Teichoic acid D-alanine substituted export, encoded by Adlercreutzia_muris_DSM_29508.RAST.CDS.2098 and Adlercreutzia_muris_DSM_29508.RAST.CDS.2097.
- UDP-N-acetyl-alpha-D-glucosamine(2-) + Undecaprenyl phosphate => UMP + Undecaprenyl diphospho N-acetyl-glucosamine in the cytosol. UDP-N-acetylglucosamine:undecaprenylphosphate N-acetylglucosamine -1-phosphate transferase (EC 2.7.8.33), encoded by Adlercreutzia_muris_DSM_29508.RAST.CDS.2096.
- H2O + 30 UDP-N-acetyl-D-galactosamine(2-) + 30 UDPglucose <=> minor teichoic acid (acetylgalactosamine glucose phosphate, n=30) + 30 UDP + 30 UMP in the cytosol. Minor teichoic acid synthesis (n=30), no gene assigned.
- UDP-N-acetylmuramoyl-L-alanyl-gamma-D-glutamyl-L-lysyl-D-alanyl-D-alanine + Undecaprenyl phosphate => Undecaprenyl-diphospho-N-acetylmuramoyl-L-alanyl-gamma-D-glutamyl-L-lysyl-D-alanyl-D-alanine + UMP in the cytosol. phospho-N-acetylmuramoyl-pentapeptide-transferase (gamma-glutamate) (EC 2.7.8.13), encoded by Adlercreutzia_muris_DSM_29508.RAST.CDS.960.
- Undecaprenyl-diphospho-N-acetylmuramoyl-L-alanyl-gamma-D-glutamyl-L-lysyl-D-alanyl-D-alanine + UDP-N-acetyl-alpha-D-glucosamine(2-) => H+ + Undecaprenyl-diphospho-N-acetylmuramoyl-(N-acetylglucosamine)-L-alanyl-gamma-D-glutamyl-L-lysyl-D-alanyl-D-alanine + UDP in the cytosol. UDP-N-acetylglucosamine-N-acetylmuramyl-(pentapeptide)pyrophosphoryl-undecaprenol N-acetylglucosamine transferase (EC 2.4.1.227), encoded by Adlercreutzia_muris_DSM_29508.RAST.CDS.963.
- ATP + Ammonium + Undecaprenyl-diphospho-N-acetylmuramoyl-(N-acetylglucosamine)-L-alanyl-gamma-D-glutamyl-L-lysyl-D-alanyl-D-alanine => ADP + H+ + phosphate + Undecaprenyl-diphospho-N-acetylmuramoyl-(N-acetylglucosamine)-L-alanyl-D-isoglutaminyl-L-lysyl-D-alanyl-D-alanine in the cytosol. glutamine synthetase (uaaGgla) (EC 6.3.1.2), encoded by Adlercreutzia_muris_DSM_29508.RAST.CDS.1442.
- Undecaprenyl phosphate + UDP-N-acetylmuramoyl-L-alanyl-D-glutamyl-meso-2,6-diaminopimeloyl-D-alanyl-D-alanine => Undecaprenyl-diphospho-N-acetylmuramoyl-L-alanyl-D-glutamyl-meso-2,6-diaminopimeloyl-D-alanyl-D-alanine + UMP in the cytosol. phospho-N-acetylmuramoyl-pentapeptide-transferase (meso-2,6-diaminopimelate) (EC 2.7.8.13), encoded by Adlercreutzia_muris_DSM_29508.RAST.CDS.960.
- UDP-N-acetyl-alpha-D-glucosamine(2-) + Undecaprenyl-diphospho-N-acetylmuramoyl-L-alanyl-D-glutamyl-meso-2,6-diaminopimeloyl-D-alanyl-D-alanine => H+ + Undecaprenyl-diphospho-N-acetylmuramoyl-(N-acetylglucosamine)-L-ala-D-glu-meso-2,6-diaminopimeloyl-D-ala-D-ala + UDP in the cytosol. UDP-N-acetylglucosamine-N-acetylmuramyl-(pentapeptide)pyrophosphoryl-undecaprenol N-acetylglucosamine transferase (EC 2.4.1.227), encoded by Adlercreutzia_muris_DSM_29508.RAST.CDS.963.
- ATP + Ammonium + Undecaprenyl-diphospho-N-acetylmuramoyl-(N-acetylglucosamine)-L-ala-D-glu-meso-2,6-diaminopimeloyl-D-ala-D-ala => ADP + H+ + phosphate + Undecaprenyl-diphospho-N-acetylmuramoyl-(N-acetylglucosamine)-L-alanyl-D-glutaminyl-meso-2,6-diaminopimeloyl-D-alanyl-D-alanine in the cytosol. glutamine synthetase (uaagmda) (EC 6.3.1.2), encoded by Adlercreutzia_muris_DSM_29508.RAST.CDS.1442.
- Peptidoglycan polymer (n-1 subunits) + H+ + Undecaprenyl-diphospho-N-acetylmuramoyl-(N-acetylglucosamine)-L-ala-D-glu-meso-2,6-diaminopimeloyl-D-ala-D-ala => Peptidoglycan polymer (n subunits) + CO2 + Undecaprenyl diphosphate in the cytosol. Peptidoglycan subunit synthesis, encoded by Adlercreutzia_muris_DSM_29508.RAST.CDS.2368 or Adlercreutzia_muris_DSM_29508.RAST.CDS.186.
- H2O + Undecaprenyl diphosphate => H+ + phosphate + Undecaprenyl phosphate in the cytosol. undecaprenyl-diphosphatase (EC 3.6.1.27), encoded by Adlercreutzia_muris_DSM_29508.RAST.CDS.2326.
- Peptidoglycan polymer (n-1 subunits) + Prenol-45n teichoic acid-glucose substituted <=> glycerol teichoic acid (n=45), linked, glucose substituted + Undecaprenyl phosphate in the cytosol. Teichoic acid glucose substituted export, encoded by Adlercreutzia_muris_DSM_29508.RAST.CDS.2098 and Adlercreutzia_muris_DSM_29508.RAST.CDS.2097.
- Peptidoglycan polymer (n-1 subunits) + Prenol-45n teichoic acid <=> glycerol teichoic acid (n=45), linked, unsubstituted + Undecaprenyl phosphate in the cytosol. Teichoic acid unsubstituted export, encoded by Adlercreutzia_muris_DSM_29508.RAST.CDS.2097 and Adlercreutzia_muris_DSM_29508.RAST.CDS.2098.
- Prenol-45n teichoic acid + 45 UDPglucose <=> 45 H+ + Prenol-45n teichoic acid-glucose substituted + 45 UDP in the cytosol. Polyglycerol-phosphate alpha-glucosyltransferase, no gene assigned.
- Acetyl-CoA + D-Glucosamine 1-phosphate => N-Acetyl-D-glucosamine 1-phosphate + CoA + H+ in the cytosol. glucosamine-1-phosphate N-acetyltransferase (EC 2.3.1.157), encoded by Adlercreutzia_muris_DSM_29508.RAST.CDS.1545 and Adlercreutzia_muris_DSM_29508.RAST.CDS.1545.
- ATP + Ammonium + Undecaprenyl-diphospho-N-acetylmuramoyl-(N-acetylglucosamine)-L-alanyl-D-glutamyl-L-lysyl-D-alanyl-D-alanine => ADP + H+ + phosphate + Undecaprenyl-diphospho-N-acetylmuramoyl-(N-acetylglucosamine)-L-alanyl-D-glutaminyl-L-lysyl-D-alanyl-D-alanine in the cytosol. glutamine synthetase (uaaAgld) (EC 6.3.1.2), encoded by Adlercreutzia_muris_DSM_29508.RAST.CDS.1442.
- Glycerol 3-phosphate + fa6coa,Iso-C16:0 CoA Isohexadecanoyl-CoA <=> 1-hexadecanoyl-sn-glycerol 3-phosphate + CoA in the cytosol. Hexadecanoyl(palmitoyl)-glycerol-3-phosphate O-acyltransferase, encoded by Adlercreutzia_muris_DSM_29508.RAST.CDS.1724 and Adlercreutzia_muris_DSM_29508.RAST.CDS.2076.
- 1,2-Diisoheptadecanoyl-sn-glycerol + UDPglucose <=> H+ + Monoglucosyl-1,2 diisoheptadecanoylglycerol + UDP in the cytosol. isoheptadecanoyl-UDP-glucosyltransferase (monoglucosyl), no gene assigned.
- Monoglucosyl-1,2 diisoheptadecanoylglycerol + UDPglucose <=> Diglucosyl-1,2 diisoheptadecanoylglycerol + H+ + UDP in the cytosol. isoheptadecanoyl-UDP-glucosyltransferase (diglucosyl), no gene assigned.
- 24 CDPglycerol + Diglucosyl-1,2 diisoheptadecanoylglycerol <=> 24 CMP + 24 H+ + Isoheptadecanoyllipoteichoic acid (n=24), linked, unsubstituted in the cytosol. isoheptadecanoyl-lipoteichoic acid synthesis (n=24), linked, unsubstituted (EC 2.7.8.12), no gene assigned.
- Isoheptadecanoyllipoteichoic acid (n=24), linked, unsubstituted + 24 UDPglucose <=> 24 H+ + Isoheptadecanoyllipoteichoic acid (n=24), linked, glucose substituted + 24 UDP in the cytosol. Isoheptadecanoyl-lipoteichoic acid synthesis n=24 linked glucose substituted, no gene assigned.
- 24 D-alanine + 24 ATP + Isoheptadecanoyllipoteichoic acid (n=24), linked, unsubstituted => 24 AMP + 24 H2O + Isoheptadecanoyllipoteichoic acid (n=24), linked, D-alanine substituted + 24 Diphosphate in the cytosol. Isoheptadecanoyl-lipoteichoic acid synthesis n=24 unlinked D-alanine substituted, no gene assigned.
- Isoheptadecanoyllipoteichoic acid (n=24), linked, unsubstituted + 24 UDP-N-acetyl-alpha-D-glucosamine(2-) <=> 24 H+ + Isoheptadecanoyllipoteichoic acid (n=24), linked, N-acetyl-D-glucosamine + 24 UDP in the cytosol. isoheptadecanoyl-lipoteichoic acid synthesis (n=24), linked, N-acetylglucosamine substituted (EC 2.7.8.-), encoded by Adlercreutzia_muris_DSM_29508.RAST.CDS.2096.
- D-Glucosamine 1-phosphate <=> D-Glucosamine 6-phosphate in the cytosol. phosphoglucosamine mutase (EC 5.4.2.10), encoded by Adlercreutzia_muris_DSM_29508.RAST.CDS.253 or Adlercreutzia_muris_DSM_29508.RAST.CDS.45.
- Glycerol 3-phosphate + Stearoyl-CoA (n-C18:0CoA) => 1-octadecanoyl-sn-glycerol 3-phosphate + CoA in the cytosol. Stearoyl-glycerol-3-phosphate O-acyltransferase, encoded by Adlercreutzia_muris_DSM_29508.RAST.CDS.2076 and Adlercreutzia_muris_DSM_29508.RAST.CDS.1724.
- 1,2-Diacyl-sn-glycerol (dioctadecanoyl, n-C18:0) + UDPglucose => H+ + Monoglucosyl-1,2 distearoylglycerol + UDP in the cytosol. Stearoyl-UDP-glucosyltransferase monoglucosyl, no gene assigned.
- Monoglucosyl-1,2 distearoylglycerol + UDPglucose => Diglucosyl-1,2 distearoylglycerol + H+ + UDP in the cytosol. Stearoyl-UDP-glucosyltransferase diglucosyl, no gene assigned.
- 24 CDPglycerol + Diglucosyl-1,2 distearoylglycerol <=> 24 CMP + 24 H+ + Stearoyllipoteichoic acid (n=24), linked, unsubstituted in the cytosol. stearoyl-lipoteichoic acid synthesis (n=24), linked, unsubstituted (EC 2.7.8.12), no gene assigned.
- Stearoyllipoteichoic acid (n=24), linked, unsubstituted + 24 UDPglucose <=> 24 H+ + Stearoyllipoteichoic acid (n=24), linked, glucose substituted + 24 UDP in the cytosol. Stearoyl-lipoteichoic acsd synthesis n=24 linked glucose substituted, no gene assigned.
- 24 D-alanine + 24 ATP + Stearoyllipoteichoic acid (n=24), linked, unsubstituted => 24 AMP + 24 H2O + 24 Diphosphate + Stearoyllipoteichoic acid (n=24), linked, D-alanine substituted in the cytosol. Stearoyl-lipoteichoic acid synthesis n=24 unlinked D-alanine substituted, no gene assigned.
- Stearoyllipoteichoic acid (n=24), linked, unsubstituted + 24 UDP-N-acetyl-alpha-D-glucosamine(2-) <=> 24 H+ + Stearoyllipoteichoic acid (n=24), linked, N-acetyl-D-glucosamine + 24 UDP in the cytosol. stearoyl-lipoteichoic acid synthesis (n=24), linked, N-acetylglucosamine substituted (EC 2.7.8.-), encoded by Adlercreutzia_muris_DSM_29508.RAST.CDS.2096.
- Glycerol 3-phosphate + Tetradecanoyl-CoA (n-C14:0CoA) <=> 1-tetradecanoyl-sn-glycerol 3-phosphate + CoA in the cytosol. Tetradecanoyl-CoA(myristoyl)-glycerol-3-phosphate O-acyltransferase, encoded by Adlercreutzia_muris_DSM_29508.RAST.CDS.1724 and Adlercreutzia_muris_DSM_29508.RAST.CDS.2076.
- 24 CDPglycerol + Diglucosyl-1,2 dianteisoheptadecanoylglycerol <=> Anteisoheptadecanoyllipoteichoic acid (n=24), linked, unsubstituted + 24 CMP + 24 H+ in the cytosol. anteisoheptadecanoyl-lipoteichoic acid synthesis (n=24), linked, unsubstituted (EC 2.7.8.12), no gene assigned.
- Anteisoheptadecanoyllipoteichoic acid (n=24), linked, unsubstituted + 24 UDPglucose <=> Anteisoheptadecanoyllipoteichoic acid (n=24), linked, glucose substituted + 24 H+ + 24 UDP in the cytosol. Anteisoheptadecanoyl-lipoteichoic acid synthesis n=24 linked glucose substituted, no gene assigned.
- Anteisoheptadecanoyllipoteichoic acid (n=24), linked, unsubstituted + 24 D-alanine + 24 ATP => Anteisoheptadecanoyllipoteichoic acid (n=24), linked, D-alanine substituted + 24 AMP + 24 H2O + 24 Diphosphate in the cytosol. Anteisoheptadecanoyl-lipoteichoic acid synthesis n=24 unlinked D-alanine substituted, no gene assigned.
- Anteisoheptadecanoyllipoteichoic acid (n=24), linked, unsubstituted + 24 UDP-N-acetyl-alpha-D-glucosamine(2-) <=> Anteisoheptadecanoyllipoteichoic acid (n=24), linked, N-acetyl-D-glucosamine + 24 H+ + 24 UDP in the cytosol. anteisoheptadecanoyl-lipoteichoic acid synthesis (n=24), linked, N-acetylglucosamine substituted (EC 2.7.8.-), encoded by Adlercreutzia_muris_DSM_29508.RAST.CDS.2096.
- Myristoyllipoteichoic acid (n=24), linked, unsubstituted + 24 UDP-N-acetyl-alpha-D-glucosamine(2-) <=> 24 H+ + Myristoyllipoteichoic acid (n=24), linked, N-acetyl-D-glucosamine + 24 UDP in the cytosol. myristoyl-lipoteichoic acid synthesis (n=24), linked, N-acetylglucosamine substituted (EC 2.7.8.-), encoded by Adlercreutzia_muris_DSM_29508.RAST.CDS.2096.
- Palmitoyllipoteichoic acid (n=24), linked, unsubstituted + 24 UDP-N-acetyl-alpha-D-glucosamine(2-) <=> 24 H+ + Palmitoyllipoteichoic acid (n=24), linked, N-acetyl-D-glucosamine + 24 UDP in the cytosol. palmitoyl-lipoteichoic acid synthesis (n=24), linked, N-acetylglucosamine substituted (EC 2.7.8.-), encoded by Adlercreutzia_muris_DSM_29508.RAST.CDS.2096.
- Anteisopentadecanoyllipoteichoic acid (n=24), linked, unsubstituted + 24 UDP-N-acetyl-alpha-D-glucosamine(2-) <=> Anteisopentadecanoyllipoteichoic acid (n=24), linked, N-acetyl-D-glucosamine + 24 H+ + 24 UDP in the cytosol. anteisopentadecanoyl-lipoteichoic acid synthesis (n=24), linked, N-acetylglucosamine substituted (EC 2.7.8.-), encoded by Adlercreutzia_muris_DSM_29508.RAST.CDS.2096.
- Isotetradecanoyllipoteichoic acid (n=24), linked, unsubstituted + 24 UDP-N-acetyl-alpha-D-glucosamine(2-) <=> 24 H+ + Isotetradecanoyllipoteichoic acid (n=24), linked, N-acetyl-D-glucosamine + 24 UDP in the cytosol. isotetradecanoyl-lipoteichoic acid synthesis (n=24), linked, N-acetylglucosamine substituted (EC 2.7.8.-), encoded by Adlercreutzia_muris_DSM_29508.RAST.CDS.2096.
- Isopentadecanoyllipoteichoic acid (n=24), linked, unsubstituted + 24 UDP-N-acetyl-alpha-D-glucosamine(2-) <=> 24 H+ + Isopentadecanoyllipoteichoic acid (n=24), linked, N-acetyl-D-glucosamine + 24 UDP in the cytosol. isopentadecanoyl-lipoteichoic acid synthesis (n=24), linked, N-acetylglucosamine substituted (EC 2.7.8.-), encoded by Adlercreutzia_muris_DSM_29508.RAST.CDS.2096.
- Isohexadecanoyllipoteichoic acid (n=24), linked, unsubstituted + 24 UDP-N-acetyl-alpha-D-glucosamine(2-) <=> 24 H+ + Isohexadecanoyllipoteichoic acid (n=24), linked, N-acetyl-D-glucosamine + 24 UDP in the cytosol. isohexadecanoyl-lipoteichoic acid synthesis (n=24), linked, N-acetylglucosamine substituted (EC 2.7.8.-), encoded by Adlercreutzia_muris_DSM_29508.RAST.CDS.2096.
- H+ + NADPH + UDP-N-acetyl-3-O-(1-carboxyvinyl)-D-glucosamine => NADP+ + UDP-N-acetylmuramate in the cytosol. UDP-N-acetylenolpyruvoylglucosamine reductase (EC 1.1.1.158), encoded by Adlercreutzia_muris_DSM_29508.RAST.CDS.965 or Adlercreutzia_muris_DSM_29508.RAST.CDS.2361 or Adlercreutzia_muris_DSM_29508.RAST.CDS.1175.
- L-alanine + ATP + UDP-N-acetylmuramate => ADP + H+ + phosphate + UDP-N-acetylmuramoyl-L-alanine in the cytosol. UDP-N-acetylmuramoyl-L-alanine synthetase (EC 6.3.2.8), encoded by Adlercreutzia_muris_DSM_29508.RAST.CDS.964.
- ATP + D-Glutamate + UDP-N-acetylmuramoyl-L-alanine => ADP + H+ + phosphate + UDP-N-acetylmuramoyl-L-alanyl-D-glutamate in the cytosol. UDP-N-acetylmuramoyl-L-alanyl-D-glutamate synthetase (EC 6.3.2.9), encoded by Adlercreutzia_muris_DSM_29508.RAST.CDS.961.
- meso-2,6-Diaminoheptanedioate + ATP + UDP-N-acetylmuramoyl-L-alanyl-D-glutamate => ADP + H+ + phosphate + UDP-N-acetylmuramoyl-L-alanyl-D-gamma-glutamyl-meso-2,6-diaminopimelate in the cytosol. UDP-N-acetylmuramoyl-L-alanyl-D-glutamyl-meso-2,6-diaminopimelate synthetase (EC 6.3.2.13), encoded by Adlercreutzia_muris_DSM_29508.RAST.CDS.958.
- D-Alanyl-D-alanine + ATP + UDP-N-acetylmuramoyl-L-alanyl-D-gamma-glutamyl-meso-2,6-diaminopimelate => ADP + H+ + phosphate + UDP-N-acetylmuramoyl-L-alanyl-D-glutamyl-meso-2,6-diaminopimeloyl-D-alanyl-D-alanine in the cytosol. UDP-N-acetylmuramoyl-L-alanyl-D-glutamyl-meso-2,6-diaminopimeloyl-D-alanyl-D-alanine synthetase (EC 6.3.2.15), no gene assigned.
- Farnesyl diphosphate + 8 Isopentenyl diphosphate => 8 Diphosphate + Undecaprenyl diphosphate in the cytosol. Undecaprenyl diphosphate synthase (EC 2.5.1.31), encoded by Adlercreutzia_muris_DSM_29508.RAST.CDS.106.

Genes: Adlercreutzia_muris_DSM_29508.RAST.CDS.2096, Adlercreutzia_muris_DSM_29508.RAST.CDS.1545, Adlercreutzia_muris_DSM_29508.RAST.CDS.1442, Adlercreutzia_muris_DSM_29508.RAST.CDS.1724, Adlercreutzia_muris_DSM_29508.RAST.CDS.2076, Adlercreutzia_muris_DSM_29508.RAST.CDS.960, Adlercreutzia_muris_DSM_29508.RAST.CDS.2368, Adlercreutzia_muris_DSM_29508.RAST.CDS.186, Adlercreutzia_muris_DSM_29508.RAST.CDS.253, Adlercreutzia_muris_DSM_29508.RAST.CDS.45, Adlercreutzia_muris_DSM_29508.RAST.CDS.2098, Adlercreutzia_muris_DSM_29508.RAST.CDS.2097, Adlercreutzia_muris_DSM_29508.RAST.CDS.958, Adlercreutzia_muris_DSM_29508.RAST.CDS.963, Adlercreutzia_muris_DSM_29508.RAST.CDS.961, Adlercreutzia_muris_DSM_29508.RAST.CDS.964, Adlercreutzia_muris_DSM_29508.RAST.CDS.965, Adlercreutzia_muris_DSM_29508.RAST.CDS.2361, Adlercreutzia_muris_DSM_29508.RAST.CDS.1175, Adlercreutzia_muris_DSM_29508.RAST.CDS.2326, Adlercreutzia_muris_DSM_29508.RAST.CDS.106

Subsystem: Cell wall biosynthesis